Gluconeogenesis in Labilibaculum antarcticum

Class: Carbohydrate biosynthesis. Proteins placed by automatic annotation (unreviewed entries).

Member: fructose-bisphosphatase (EC 3.1.3.11). Genes: fbp (ALGA_4179, A0A1Y1CQB9)
  beta-D-fructose 1,6-bisphosphate + H2O = beta-D-fructose 6-phosphate + phosphate [RHEA:11064]
Member: glucose-6-phosphate isomerase (EC 5.3.1.9). Genes: pgi (ALGA_1304, A0A1Y1CH36)
  alpha-D-glucose 6-phosphate = beta-D-fructose 6-phosphate [RHEA:11816]
Member: triose-phosphate isomerase (EC 5.3.1.1). Genes: tpiA (ALGA_0144, A0A1Y1CDW0)
  D-glyceraldehyde 3-phosphate = dihydroxyacetone phosphate [RHEA:18585]
Member: phosphoenolpyruvate carboxykinase (ATP) (EC 4.1.1.49). Genes: pckA (ALGA_3229, A0A1Y1CM66)
  oxaloacetate + ATP = phosphoenolpyruvate + ADP + CO2 [RHEA:18617]
